Organism: Digitaria exilis
Source: MapMan bin assignment (PLAZA 5.0)

Genes assigned to this bin (2):
- Dexi1A01G0026520
- Dexi1B01G0025310

MapMan bin: RNA biosynthesis > RNA polymerase II-dependent transcription > transcription co-activation > MEDIATOR complex > tail module > component MED23
Identifier: 15.3.4.4.3.7
Parent bin: RNA biosynthesis > RNA polymerase II-dependent transcription > transcription co-activation > MEDIATOR complex > tail module
